AGORA2 Haemophilus parahaemolyticus HK385: Lysine metabolism
Organism: Haemophilus parahaemolyticus HK385
6 reactions and 5 genes.
Reactions are grouped by the subsystem they have in other AGORA2 strains.

1. L-2-Amino-6-oxopimelate conversion to 2,3,4,5-Tetrahydrodipicolinate (spontaneous)
   L-2-Amino-6-oxopimelate => Water + proton + 2,3,4,5-Tetrahydrodipicolinate  (cytoplasm)

2. tetrahydrodipicolinate succinylase, EC 2.3.1.117
   Water + Succinyl-CoA + 2,3,4,5-Tetrahydrodipicolinate => Coenzyme A + N-Succinyl-2-L-amino-6-oxoheptanedioate  (cytoplasm)
   Genes: HMPREF1050_RS03375

3. succinyl-diaminopimelate desuccinylase, EC 3.5.1.18
   Water + N-Succinyl-LL-2,6-diaminoheptanedioate => LL-2,6-Diaminoheptanedioate + Succinate  (cytoplasm)
   Genes: HMPREF1050_RS07660

4. diaminopimelate epimerase, EC 5.1.1.7
   LL-2,6-Diaminoheptanedioate <=> meso-2,6-Diaminoheptanedioate  (cytoplasm)
   Genes: HMPREF1050_RS03315

5. diaminopimelate decarboxylase, EC 4.1.1.20
   meso-2,6-Diaminoheptanedioate + proton => Carbon dioxide + L-lysine  (cytoplasm)
   Genes: HMPREF1050_RS03200

6. Lysine 2,3-aminomutase (EC 5.4.3.2)
   L-lysine <=> (3S)-3,6-Diaminohexanoate  (cytoplasm)
   Genes: HMPREF1050_RS02065